Ubiquinone biosynthesis in Wenxinia saemankumensis

Class: Cofactor biosynthesis. Proteins placed by automatic annotation (unreviewed entries).

Member: 4-hydroxybenzoate polyprenyltransferase (EC 2.5.1.39). Genes: ubiA (SAMN05444417_2565, A0A1M6FY29)
  all-trans-octaprenyl diphosphate + 4-hydroxybenzoate = 4-hydroxy-3-(all-trans-octaprenyl)benzoate + diphosphate [RHEA:27782]
Member: 2-methoxy-6-polyprenyl-1,4-benzoquinol methylase (EC 2.1.1.201); demethylmenaquinone methyltransferase (EC 2.1.1.163). Genes: ubiE (SAMN05444417_2688, A0A1M6G574)
  a 2-methoxy-6-(all-trans-polyprenyl)benzene-1,4-diol + S-adenosyl-L-methionine = a 5-methoxy-2-methyl-3-(all-trans-polyprenyl)benzene-1,4-diol + S-adenosyl-L-homocysteine + H(+) [RHEA:28286]
  a 2-demethylmenaquinol + S-adenosyl-L-methionine = a menaquinol + S-adenosyl-L-homocysteine + H(+) [RHEA:42640]
Member: 3-demethylubiquinol 3-O-methyltransferase (EC 2.1.1.64); 2-polyprenyl-6-hydroxyphenol methylase (EC 2.1.1.222). Genes: ubiG (SAMN05444417_2502, A0A1M6FUA0)
  a 3-demethylubiquinol + S-adenosyl-L-methionine = a ubiquinol + S-adenosyl-L-homocysteine + H(+) [RHEA:44380]
  a 3-(all-trans-polyprenyl)benzene-1,2-diol + S-adenosyl-L-methionine = a 2-methoxy-6-(all-trans-polyprenyl)phenol + S-adenosyl-L-homocysteine + H(+) [RHEA:31411]
Other members. Genes: SAMN05444417_2532 (A0A1M6FVW8), SAMN05444417_2689 (A0A1M6G592), SAMN05444417_3134 (A0A1M6HB69)
